# Pentose phosphate pathway - Butyricimonas faecihominis
KEGG pathway bfh00030
Organism: Butyricimonas faecihominis (Prokaryotes > Bacteria > Bacteroidota > Butyricimonas)
The steps and any description are KEGG's general ones. This genome's genes are matched to them by orthology.
Class: Metabolism > Carbohydrate metabolism

The pentose phosphate pathway is a process of glucose turnover that produces NADPH as reducing equivalents and pentoses as essential parts of nucleotides. There are two different phases in the pathway. One is irreversible oxidative phase in which glucose-6P is converted to ribulose-5P by oxidative decarboxylation, and NADPH is generated. The other is reversible non-oxidative phase in which phosphorylated sugars are interconverted to generate xylulose-5P, ribulose-5P, and ribose-5P. Phosphoribosyl pyrophosphate (PRPP) formed from ribose-5P is an activated compound used in the biosynthesis of histidine and purine/pyrimidine nucleotides. This pathway map also shows the Entner-Doudoroff pathway where 6-P-gluconate is dehydrated and then cleaved into pyruvate and glyceraldehyde-3P.

Pentose phosphate pathway (Pentose phosphate cycle) (module M00004, complete in this genome):
(1) beta-D-Glucose 6-phosphate => D-Glucono-1,5-lactone 6-phosphate. beta-D-Glucose 6-phosphate + NADP+ <=> D-Glucono-1,5-lactone 6-phosphate + NADPH + H+ (R02736, EC 1.1.1.363, 1.1.1.49). Catalysed by glucose-6-phosphate 1-dehydrogenase: zwf (F1611_12205). Alternatively: beta-D-Glucose 6-phosphate + NAD+ <=> D-Glucono-1,5-lactone 6-phosphate + NADH + H+ (R10907, EC 1.1.1.363). Catalysed by glucose-6-phosphate 1-dehydrogenase: zwf.
(2) D-Glucono-1,5-lactone 6-phosphate => 6-Phospho-D-gluconate. D-Glucono-1,5-lactone 6-phosphate + H2O <=> 6-Phospho-D-gluconate (R02035, EC 3.1.1.31). Catalysed by 6-phosphogluconolactonase: pgl (F1611_08710).
(3) 6-Phospho-D-gluconate => D-Ribulose 5-phosphate. 6-Phospho-D-gluconate + NADP+ <=> D-Ribulose 5-phosphate + CO2 + NADPH + H+ (R01528, EC 1.1.1.44). Catalysed by 6-phosphogluconate dehydrogenase: gnd (F1611_12210). Alternatively: 6-Phospho-D-gluconate + NAD+ <=> D-Ribulose 5-phosphate + CO2 + NADH + H+ (R10221, EC 1.1.1.343). Catalysed by 6-phosphogluconate dehydrogenase: gnd.
(4) D-Ribulose 5-phosphate <=> D-Xylulose 5-phosphate (R01529, EC 5.1.3.1). Catalysed by ribulose-phosphate 3-epimerase: F1611_06900.
(5) From the product of step 3: D-Ribulose 5-phosphate <=> D-Ribose 5-phosphate. D-Ribose 5-phosphate <=> D-Ribulose 5-phosphate (R01056, EC 5.3.1.6). Catalysed by ribose 5-phosphate isomerase B: rpiB (F1611_18520).
(6) D-Ribose 5-phosphate + D-Xylulose 5-phosphate <=> Sedoheptulose 7-phosphate + D-Glyceraldehyde 3-phosphate. Sedoheptulose 7-phosphate + D-Glyceraldehyde 3-phosphate <=> D-Ribose 5-phosphate + D-Xylulose 5-phosphate (R01641, EC 2.2.1.1). Catalysed by transketolase: F1611_06990.
(7) Sedoheptulose 7-phosphate + D-Glyceraldehyde 3-phosphate <=> D-Erythrose 4-phosphate + D-Fructose 6-phosphate (R08575, EC 2.2.1.2). Catalysed by transaldolase: fsa (F1611_11515).
(8) D-Erythrose 4-phosphate + D-Xylulose 5-phosphate <=> D-Fructose 6-phosphate + D-Glyceraldehyde 3-phosphate. D-Fructose 6-phosphate + D-Glyceraldehyde 3-phosphate <=> D-Erythrose 4-phosphate + D-Xylulose 5-phosphate (R01067, EC 2.2.1.1). Catalysed by transketolase: F1611_06990.
(9) D-Fructose 6-phosphate <=> alpha-D-Glucose 6-phosphate. alpha-D-Glucose 6-phosphate <=> D-Fructose 6-phosphate (R13199, EC 5.3.1.9). Catalysed by glucose-6-phosphate isomerase: F1611_08005.
(10) alpha-D-Glucose 6-phosphate <=> beta-D-Glucose 6-phosphate (R02739, EC 5.3.1.9). Catalysed by glucose-6-phosphate isomerase: F1611_08005.

Formaldehyde assimilation, ribulose monophosphate pathway (module M00345, partly present):
(1) D-Ribulose 5-phosphate + Formaldehyde <=> D-arabino-Hex-3-ulose 6-phosphate. Reaction R05338. No gene is listed for this step.
(2) D-arabino-Hex-3-ulose 6-phosphate <=> D-Fructose 6-phosphate. Reaction R05339. No gene is listed for this step.
(3) D-Fructose 6-phosphate => D-Fructose 1,6-bisphosphate. ATP + D-Fructose 6-phosphate <=> ADP + D-Fructose 1,6-bisphosphate (R00756, EC 2.7.1.11). Catalysed by 6-phosphofructokinase 1: pfkA (F1611_10355); ATP-dependent phosphofructokinase / diphosphate-dependent phosphofructokinase: F1611_11550.
(4) D-Fructose 1,6-bisphosphate <=> D-Glyceraldehyde 3-phosphate. D-Fructose 1,6-bisphosphate <=> Glycerone phosphate + D-Glyceraldehyde 3-phosphate (R01068, EC 4.1.2.13). Catalysed by fructose-bisphosphate aldolase, class II: F1611_18920; fructose-bisphosphate aldolase, class I: F1611_02415.

Further reactions:
- D-Ribose 5-phosphate <=> 5-Phospho-alpha-D-ribose 1-diphosphate. ATP + D-Ribose 5-phosphate <=> AMP + 5-Phospho-alpha-D-ribose 1-diphosphate (R01049, EC 2.7.6.1). Catalysed by ribose-phosphate pyrophosphokinase: F1611_15500.
- D-Fructose 6-phosphate <=> D-Fructose 1,6-bisphosphate. Diphosphate + D-Fructose 6-phosphate <=> Orthophosphate + D-Fructose 1,6-bisphosphate (R00764, EC 2.7.1.90). Catalysed by ATP-dependent phosphofructokinase / diphosphate-dependent phosphofructokinase: F1611_11550.
- D-Fructose 1,6-bisphosphate => D-Fructose 6-phosphate. D-Fructose 1,6-bisphosphate + H2O <=> D-Fructose 6-phosphate + Orthophosphate (R00762, EC 3.1.3.11). Catalysed by fructose-1,6-bisphosphatase I: F1611_14775.
- alpha-D-Glucose 6-phosphate <=> beta-D-Fructose 6-phosphate (R02740, EC 5.3.1.9). Catalysed by glucose-6-phosphate isomerase: F1611_08005.
- alpha-D-Ribose 1-phosphate <=> D-Ribose 5-phosphate (R01057, EC 5.4.2.2). Catalysed by phosphoglucomutase: F1611_19840.
- 2-Deoxy-D-ribose 5-phosphate <=> D-Glyceraldehyde 3-phosphate. 2-Deoxy-D-ribose 5-phosphate <=> D-Glyceraldehyde 3-phosphate + Acetaldehyde (R01066, EC 4.1.2.4). Catalysed by deoxyribose-phosphate aldolase: deoC (F1611_15970).

Modules complete in this genome:
- Pentose phosphate pathway (Pentose phosphate cycle) (M00004)
- PRPP biosynthesis, ribose-5P => PRPP (M00005)
- Pentose phosphate pathway, oxidative phase, glucose-6P => ribulose-5P (M00006)
- Pentose phosphate pathway, non-oxidative phase, fructose-6P => ribose-5P (M00007)
